# Phytohormone action > brassinosteroid > conjugation and degradation > brassinosteroid acyltransferase (PIZZA)

Organism: Citrus clementina
Source: MapMan bin assignment (PLAZA 5.0)

Genes assigned to this bin (1):
- LOC18053754 (brassinosteroid-related acyltransferase 1)

Identifier: 11.3.3.4
Parent bin: Phytohormone action > brassinosteroid > conjugation and degradation
